EMBL GEMs Solimonas flava DSM 18980: Oxidative Phosphorylation
Organism: Solimonas flava DSM 18980
26 reactions and 53 genes.
The model file names no subsystems; reactions are grouped by the subsystem or pathway that their identifiers have in BiGG, VMH, KEGG or MetaCyc, so a group may be only a fragment of its pathway.

1. ATP synthase (four protons for one ATP) (periplasm) (ATPS4rpp), EC 3.6.3.14
   ADP [cytosol] + Phosphate [cytosol] + 4 H+ [periplasm] => ATP [cytosol] + 3 H+ [cytosol] + H2O [cytosol]
   Genes: WP_020648156.1 and WP_028008441.1 and WP_028008442.1 and WP_028008443.1 and WP_028008444.1 and WP_028008445.1 and WP_028008446.1 and WP_028008447.1

2. Cytochrome oxidase bd (ubiquinol-8: 2 protons) (CYTBD)
   2 H+ [cytosol] + 0.5 O2 [cytosol] + Ubiquinol-8 [cytosol] => H2O [cytosol] + Ubiquinone-8 [cytosol] + 2 H+ [extracellular space]
   Genes: WP_028008429.1 and WP_028008430.1

3. Cytochrome oxidase bd (ubiquinol-8: 2 protons) (periplasm) (CYTBDpp)
   2 H+ [cytosol] + 0.5 O2 [cytosol] + Ubiquinol-8 [cytosol] => H2O [cytosol] + Ubiquinone-8 [cytosol] + 2 H+ [periplasm]
   Genes: WP_028008429.1 and WP_028008430.1

4. Glucose dehydrogenase (ubiquinone-8 as acceptor) (GLCDe)
   Ubiquinone-8 [cytosol] + D-Glucose [extracellular space] + H2O [extracellular space] => Ubiquinol-8 [cytosol] + D-Gluconate [extracellular space] + H+ [extracellular space]
   Genes: WP_028008728.1

5. Glucose dehydrogenase (ubiquinone-8 as acceptor) (periplasm) (GLCDpp)
   Ubiquinone-8 [cytosol] + D-Glucose [periplasm] + H2O [periplasm] => Ubiquinol-8 [cytosol] + D-Gluconate [periplasm] + H+ [periplasm]
   Genes: WP_028008728.1

6. Hydrogenase (ubiquinone-8: 2 protons) (HYD1)
   2 H+ [cytosol] + H2 [cytosol] + Ubiquinone-8 [cytosol] => Ubiquinol-8 [cytosol] + 2 H+ [extracellular space]
   Genes: WP_028007254.1 and WP_028007256.1 and WP_028007257.1

7. Hydrogenase (ubiquinone-8: 2 protons) (periplasm) (HYD1pp)
   2 H+ [cytosol] + H2 [cytosol] + Ubiquinone-8 [cytosol] => Ubiquinol-8 [cytosol] + 2 H+ [periplasm]
   Genes: WP_028007254.1 and WP_028007256.1 and WP_028007257.1

8. L-Lactate dehydrogenase (ubiquinone) (L_LACD2), EC 1.1.2.3
   L-Lactate + Ubiquinone-8 => Pyruvate + Ubiquinol-8  (cytosol)
   Genes: WP_028006465.1 and WP_028006466.1 and WP_028006467.1

9. NADH dehydrogenase (ubiquinone-8 & 3 protons) (periplasm) (NADH16pp), EC 1.6.5.3
   4 H+ [cytosol] + NADH [cytosol] + Ubiquinone-8 [cytosol] => NAD+ [cytosol] + Ubiquinol-8 [cytosol] + 3 H+ [periplasm]
   Genes: WP_028008105.1 and WP_028008106.1 and WP_028008109.1 and WP_028008112.1 and WP_028008114.1 and WP_028008115.1 and WP_028008116.1 and WP_051278199.1 and WP_051278201.1 and WP_051278203.1 and WP_051278204.1 and WP_051278205.1 and WP_051278254.1

10. NADH dehydrogenase (ubiquinone-8 ) (NADH5)
   H+ + NADH + Ubiquinone-8 => NAD+ + Ubiquinol-8  (cytosol)
   Genes: WP_028008434.1

11. NADPH Quinone Reductase (Ubiquinone-8) (NADPHQR2)
   H+ + NADPH + Ubiquinone-8 => NADP+ + Ubiquinol-8  (cytosol)
   Genes: WP_028006674.1

12. NAD transhydrogenase (NADTRHD), EC 1.6.1.3
   NAD+ + NADPH => NADH + NADP+  (cytosol)
   Genes: WP_028006719.1 or (WP_028007271.1 and WP_028007272.1 and WP_039747697.1)

13. Nitrite Reductase (NADH) (NTRIR2x), EC 1.7.1.4
   5 H+ + 3 NADH + Nitrite => 2 H2O + 3 NAD+ + Ammonium  (cytosol)
   Genes: WP_028006509.1 and WP_051277960.1

14. Thioredoxin reductase (NADPH) (TRDR), EC 1.8.1.9
   H+ + NADPH + Oxidized thioredoxin => NADP+ + Reduced thioredoxin  (cytosol)
   Genes: WP_028006878.1 or WP_028007549.1 or WP_028007572.1 or WP_028008213.1 or WP_028008978.1 or WP_084615606.1 or (WP_028006943.1 and WP_028007572.1)

15. CYO1b
   0.5 O2 + 2 Ferrocytochrome c C42H53FeN8O6S2 => H2O + 2 Ferricytochrome c  (cytosol)
   Genes: WP_028008136.1 and WP_028008137.1 and WP_043112545.1 and WP_051278211.1

16. CYO1 KT (CYO1_KT)
   2 H+ [cytosol] + Ubiquinol-8 [cytosol] + 2 Ferricytochrome c [cytosol] => Ubiquinone-8 [cytosol] + 2 H+ [periplasm] + 2 Ferrocytochrome c C42H53FeN8O6S2 [cytosol]
   Genes: WP_028009503.1 and WP_043113184.1 and WP_084616008.1

17. Cytochrome oxidase bd (menaquinol-8: 2 protons) (periplasm) (CYTBD2pp)
   2 H+ [cytosol] + Menaquinol 8 [cytosol] + 0.5 O2 [cytosol] => H2O [cytosol] + Menaquinone 8 [cytosol] + 2 H+ [periplasm]
   Genes: WP_028008429.1 and WP_028008430.1

18. Hydrogenase (menaquinone8: 2 protons) (periplasm) (HYD2pp)
   2 H+ [cytosol] + H2 [cytosol] + Menaquinone 8 [cytosol] => Menaquinol 8 [cytosol] + 2 H+ [periplasm]
   Genes: WP_028007254.1 and WP_028007256.1 and WP_028007257.1

19. L-Lactate dehydrogenase (menaquinone) (L_LACD3), EC 1.1.2.3
   L-Lactate + Menaquinone 8 => Menaquinol 8 + Pyruvate  (cytosol)
   Genes: WP_028006465.1 and WP_028006466.1 and WP_028006467.1

20. NADH dehydrogenase (menaquinone-8 & 0 protons) (NADH10)
   H+ + Menaquinone 8 + NADH => Menaquinol 8 + NAD+  (cytosol)
   Genes: WP_028007644.1 or WP_028008434.1

21. NADPH Quinone Reductase (Menaquinone-8) (NADPHQR3)
   H+ + Menaquinone 8 + NADPH => Menaquinol 8 + NADP+  (cytosol)
   Genes: WP_028007644.1

22. Dimethyl sulfoxide reductase (Demethylmenaquinol 8) (DMSOR2e)
   2-Demethylmenaquinol 8 [cytosol] + Dimethyl sulfoxide [extracellular space] => 2-Demethylmenaquinone 8 [cytosol] + Dimethyl sulfide [extracellular space] + H2O [extracellular space]

23. Hydrogenase (Demethylmenaquinone-8: 2 protons) (HYD3), EC 1.18.99.1
   2-Demethylmenaquinone 8 [cytosol] + 2 H+ [cytosol] + H2 [cytosol] => 2-Demethylmenaquinol 8 [cytosol] + 2 H+ [extracellular space]
   Genes: WP_028007254.1 and WP_028007256.1 and WP_028007257.1

24. Tetrathionate Dehydrogenase Demethylmenaquinol 8 periplasm (TETDHpp2)
   2-Demethylmenaquinol 8 [cytosol] + Tetrathionate [periplasm] => 2-Demethylmenaquinone 8 [cytosol] + 2 H+ [periplasm] + 2 Thiosulfate [periplasm]

25. Hydrogenase (Demethylmenaquinone-8: 2 protons) (periplasm) (HYD3pp), EC 1.18.99.1
   2-Demethylmenaquinone 8 [cytosol] + 2 H+ [cytosol] + H2 [cytosol] => 2-Demethylmenaquinol 8 [cytosol] + 2 H+ [periplasm]
   Genes: WP_028007254.1 and WP_028007256.1 and WP_028007257.1

26. NADH dehydrogenase (demethylmenaquinone-8 & 0 protons) (NADH9)
   2-Demethylmenaquinone 8 + H+ + NADH => 2-Demethylmenaquinol 8 + NAD+  (cytosol)
   Genes: WP_028008434.1